Protein modification > lipidation > glycophosphatidylinositol (GPI) anchor addition > GPI pre-assembly > GPI N-acetylglucosamine transferase complex > component PIG-A
Oryza brachyantha, MapMan bin assignment (PLAZA 5.0)

Identifier: 18.3.4.1.1.1
Parent bin: Protein modification > lipidation > glycophosphatidylinositol (GPI) anchor addition > GPI pre-assembly > GPI N-acetylglucosamine transferase complex

Genes assigned to this bin (1):
- LOC102704821 (phosphatidylinositol N-acetylglucosaminyltransferase subunit A)
